Sucrose metabolism in Exiguobacterium artemiae 255-15

Class: Glycan biosynthesis. Proteins placed by automatic annotation (unreviewed entries).

Other members. Genes: Exig_0707 (B1YKK5)
